A KEGG organism pathway
Organism: Aeromonas rivipollensis (Prokaryotes > Bacteria > other Gammaproteobacteria > Aeromonas)
Projected from a reference pathway through KEGG orthologs, so not all of it need apply to this organism.

Reaction sequence 1:
1) 5-Phospho-alpha-D-ribose 1-diphosphate <=> 1-(5-Phospho-D-ribosyl)-ATP. 1-(5-Phospho-D-ribosyl)-ATP + Diphosphate <=> ATP + 5-Phospho-alpha-D-ribose 1-diphosphate (R01071, EC 2.4.2.17). Catalysed by ATP phosphoribosyltransferase: C7N77_14500.
2) 1-(5-Phospho-D-ribosyl)-ATP => Phosphoribosyl-AMP. 1-(5-Phospho-D-ribosyl)-ATP + H2O <=> Phosphoribosyl-AMP + Diphosphate (R04035, EC 3.6.1.31). Catalysed by phosphoribosyl-AMP cyclohydrolase / phosphoribosyl-ATP pyrophosphohydrolase: C7N77_14550.
3) Phosphoribosyl-AMP => 5-(5-Phospho-D-ribosylaminoformimino)-1-(5-phosphoribosyl)-imidazole-4-carboxamide. Phosphoribosyl-AMP + H2O <=> 5-(5-Phospho-D-ribosylaminoformimino)-1-(5-phosphoribosyl)-imidazole-4-carboxamide (R04037, EC 3.5.4.19). Catalysed by phosphoribosyl-AMP cyclohydrolase / phosphoribosyl-ATP pyrophosphohydrolase: C7N77_14550.
4) 5-(5-Phospho-D-ribosylaminoformimino)-1-(5-phosphoribosyl)-imidazole-4-carboxamide <=> N-(5'-Phospho-D-1'-ribulosylformimino)-5-amino-1-(5''-phospho-D-ribosyl)-4-imidazolecarboxamide (R04640, EC 5.3.1.16). Catalysed by phosphoribosylformimino-5-aminoimidazole carboxamide ribotide isomerase: hisA (C7N77_14525).
5) N-(5'-Phospho-D-1'-ribulosylformimino)-5-amino-1-(5''-phospho-D-ribosyl)-4-imidazolecarboxamide => D-erythro-1-(Imidazol-4-yl)glycerol 3-phosphate. N-(5'-Phospho-D-1'-ribulosylformimino)-5-amino-1-(5''-phospho-D-ribosyl)-4-imidazolecarboxamide + L-Glutamine <=> D-erythro-1-(Imidazol-4-yl)glycerol 3-phosphate + 1-(5'-Phosphoribosyl)-5-amino-4-imidazolecarboxamide + L-Glutamate (R04558, EC 4.3.2.10). Catalysed by imidazole glycerol-phosphate synthase subunit HisF: hisF (C7N77_14545); imidazole glycerol-phosphate synthase subunit HisH: hisH (C7N77_14520).
6) D-erythro-1-(Imidazol-4-yl)glycerol 3-phosphate => 3-(Imidazol-4-yl)-2-oxopropyl phosphate. D-erythro-1-(Imidazol-4-yl)glycerol 3-phosphate <=> 3-(Imidazol-4-yl)-2-oxopropyl phosphate + H2O (R03457, EC 4.2.1.19). Catalysed by imidazoleglycerol-phosphate dehydratase / histidinol-phosphatase: C7N77_14515.
7) 3-(Imidazol-4-yl)-2-oxopropyl phosphate <=> L-Histidinol phosphate. L-Histidinol phosphate + 2-Oxoglutarate <=> 3-(Imidazol-4-yl)-2-oxopropyl phosphate + L-Glutamate (R03243, EC 2.6.1.9). Catalysed by histidinol-phosphate aminotransferase: C7N77_14510.
8) L-Histidinol phosphate => L-Histidinol. L-Histidinol phosphate + H2O <=> L-Histidinol + Orthophosphate (R03013, EC 3.1.3.15). Catalysed by imidazoleglycerol-phosphate dehydratase / histidinol-phosphatase: C7N77_14515.
9) L-Histidinol => L-Histidinal. L-Histidinol + NAD+ <=> L-Histidinal + NADH + H+ (R03012, EC 1.1.1.23). Catalysed by histidinol dehydrogenase: hisD (C7N77_14505).
10) L-Histidinal => L-Histidine. L-Histidinal + H2O + NAD+ <=> L-Histidine + NADH + H+ (R01163, EC 1.1.1.23). Catalysed by histidinol dehydrogenase: hisD.

Reaction sequence 2 (genes listed for only part of it):
1) L-Histidine => Urocanate. L-Histidine <=> Urocanate + Ammonia (R01168, EC 4.3.1.3). Catalysed by histidine ammonia-lyase: hutH (C7N77_02640).
2) Urocanate => 4-Imidazolone-5-propanoate. 4-Imidazolone-5-propanoate <=> Urocanate + H2O (R02914, EC 4.2.1.49). Catalysed by urocanate hydratase: C7N77_02645.
3) 4-Imidazolone-5-propanoate => N-Formimino-L-glutamate. 4-Imidazolone-5-propanoate + H2O <=> N-Formimino-L-glutamate (R02288, EC 3.5.2.7). Catalysed by imidazolonepropionase: C7N77_02655.
4) N-Formimino-L-glutamate => N-Formyl-L-glutamate. Reaction R02286. No gene is listed for this step.
5) N-Formyl-L-glutamate => L-Glutamate. Reaction R00525. No gene is listed for this step.
- Alternative to steps 4-5: N-Formimino-L-glutamate => L-Glutamate. N-Formimino-L-glutamate + H2O <=> L-Glutamate + Formamide (R02285, EC 3.5.3.8). Catalysed by formiminoglutamase: C7N77_02650.

Name of this pathway: Histidine metabolism - Aeromonas rivipollensis
KEGG pathway arv00340
Class: Metabolism > Amino acid metabolism

Modules complete in this genome:
- Histidine biosynthesis, PRPP => histidine (M00026)
- Histidine degradation, histidine => N-formiminoglutamate => glutamate (M00045)
